Valine, leucine and isoleucine degradation - Corynebacterium fournieri
KEGG pathway cfou00280
Organism: Corynebacterium fournieri (Prokaryotes > Bacteria > Actinomycetota > Corynebacterium)
The steps and any description are KEGG's general ones. This genome's genes are matched to them by orthology.
Class: Metabolism > Amino acid metabolism

[Reactions]
L-Leucine <=> 4-Methyl-2-oxopentanoate. L-Leucine + 2-Oxoglutarate <=> 4-Methyl-2-oxopentanoate + L-Glutamate (R01090, EC 2.6.1.42). Catalysed by branched-chain amino acid aminotransferase: ilvE (CFOUR_07735).
Enzyme N6-(dihydrolipoyl)lysine => Enzyme N6-(lipoyl)lysine. Enzyme N6-(dihydrolipoyl)lysine + NAD+ <=> Enzyme N6-(lipoyl)lysine + NADH + H+ (R07618, EC 1.8.1.4). Catalysed by dihydrolipoyl dehydrogenase: lpd (CFOUR_00970).
Propanoyl-CoA => (S)-Methylmalonyl-CoA. ATP + Propanoyl-CoA + HCO3- <=> ADP + Orthophosphate + (S)-Methylmalonyl-CoA (R01859, EC 6.4.1.3). Catalysed by acetyl-CoA/propionyl-CoA/long-chain acyl-CoA carboxylase, biotin carboxylase, biotin carboxyl carrier protein: accA1 (CFOUR_02370), accC2 (CFOUR_03530); propionyl-CoA/long-chain acyl-CoA carboxylase carboxyl transferase subunit: accD1 (CFOUR_02430); acyl-CoA carboxylase epsilon subunit: CFOUR_02425.
Acetyl-CoA <=> Acetoacetyl-CoA. 2 Acetyl-CoA <=> CoA + Acetoacetyl-CoA (R00238, EC 2.3.1.9). Catalysed by acetyl-CoA C-acetyltransferase: thlA (CFOUR_03000).
Acetoacetate <=> Acetoacetyl-CoA. Succinyl-CoA + Acetoacetate <=> Succinate + Acetoacetyl-CoA (R00410, EC 2.8.3.5). Catalysed by 3-oxoacid CoA-transferase subunit A: scoA (CFOUR_02990); 3-oxoacid CoA-transferase subunit B: scoB (CFOUR_02985).
L-Valine <=> 3-Methyl-2-oxobutanoic acid. L-Valine + 2-Oxoglutarate <=> 3-Methyl-2-oxobutanoic acid + L-Glutamate (R01214, EC 2.6.1.42). Catalysed by branched-chain amino acid aminotransferase: ilvE.
L-Isoleucine <=> (S)-3-Methyl-2-oxopentanoic acid. L-Isoleucine + 2-Oxoglutarate <=> (S)-3-Methyl-2-oxopentanoic acid + L-Glutamate (R02199, EC 2.6.1.42). Catalysed by branched-chain amino acid aminotransferase: ilvE.
L-3-Aminoisobutanoate <=> (S)-Methylmalonate semialdehyde. L-3-Aminoisobutanoate + 2-Oxoglutarate <=> (S)-Methylmalonate semialdehyde + L-Glutamate (R04188, EC 2.6.1.22). Catalysed by 4-aminobutyrate aminotransferase / (S)-3-amino-2-methylpropionate transaminase / 5-aminovalerate transaminase: puuE (CFOUR_11030).
